Tricarboxylic acid cycle in Solilutibacter silvestris

Class: Carbohydrate metabolism. Proteins placed by automatic annotation (unreviewed entries).

Sub-pathway: isocitrate from oxaloacetate
Step 1 of 2: citrate synthase (unknown stereospecificity) (EC 2.3.3.16); citrate (Si)-synthase (EC 2.3.3.1). Genes: Lysil_1520 (A0A2K1PX29)
  oxaloacetate + acetyl-CoA + H2O = citrate + CoA + H(+) [RHEA:16845]
Step 1 of 2: citrate synthase (unknown stereospecificity) (EC 2.3.3.16); citrate (Si)-synthase (EC 2.3.3.1); 2-methylcitrate synthase (EC 2.3.3.5). Genes: Lysil_1792 (A0A2K1PXU9)
  oxaloacetate + acetyl-CoA + H2O = citrate + CoA + H(+) [RHEA:16845]
  propanoyl-CoA + oxaloacetate + H2O = (2S,3S)-2-methylcitrate + CoA + H(+) [RHEA:23780]
Step 2 of 2: aconitate hydratase (EC 4.2.1.3). Genes: Lysil_2269 (A0A2K1PZ74)
  citrate = D-threo-isocitrate [RHEA:10336]
Step 2 of 2: aconitate hydratase (EC 4.2.1.3); 2-methylisocitrate dehydratase (EC 4.2.1.99). Genes: Lysil_2272 (A0A2K1PZ75)
  citrate = D-threo-isocitrate [RHEA:10336]
  (2S,3R)-3-hydroxybutane-1,2,3-tricarboxylate = 2-methyl-cis-aconitate + H2O [RHEA:17941]

Sub-pathway: succinate from succinyl-CoA (ligase route)
Step 1 of 1: succinate--CoA ligase (ADP-forming) (EC 6.2.1.5); succinate--CoA ligase (GDP-forming) (EC 6.2.1.4). Genes: sucD (Lysil_0947, A0A2K1Q2N9), sucC (Lysil_0946, A0A2K1Q2Y3)
  succinate + ATP + CoA = succinyl-CoA + ADP + phosphate [RHEA:17661]
  GTP + succinate + CoA = succinyl-CoA + GDP + phosphate [RHEA:22120]

Sub-pathway: fumarate from succinate (eukaryal route)
Step 1 of 1: succinate dehydrogenase (EC 1.3.5.1). Genes: Lysil_1974 (A0A2K1PYE1)
  a quinone + succinate = fumarate + a quinol [RHEA:40523]

Sub-pathway: (S)-malate from fumarate
Step 1 of 1: fumarate hydratase (EC 4.2.1.2). Genes: fumC (Lysil_2353, A0A2K1PZT7)
  (S)-malate = fumarate + H2O [RHEA:12460]

Not placed at a step:
Other members. Genes: Lysil_1973 (A0A2K1PYQ0)
